Organism: Homo sapiens
Evidence: text mining, prediction, high-throughput screens or automatic expansion of pathway diagrams; not curated as such by hand

Text-mined or predicted regulation:
- Transcription factors without a cited paper, each regulates transcription of [this gene product]: ASCL1, SMAD1, TERF2, USF2 [ReMap, DoRothEA confidence D]; CTCF, ETS1, FOS, FOXA1, HNF4A [PAZAR, DoRothEA confidence D]; GATA2 [HOCOMOCO, PAZAR, DoRothEA confidence C]; MITF [PAZAR, ReMap, DoRothEA confidence B]; STAT1 [ENCODE-proximal, PAZAR, DoRothEA confidence D]

Target: EPG5
Identifier: Q9HCE0
Protein name: Ectopic P granules protein 5 homolog